Lipid metabolism > lipid droplet-associated activities > associated factor (LDAP)
Solanum lycopersicum, MapMan bin assignment (MapMan store resource 539)

Identifier: 5.8.5
Parent bin: Lipid metabolism > lipid droplet-associated activities

Genes assigned to this bin (3):
- LOC101250630 (stress-related protein)
- LOC101253428 (stress-related protein)
- Solyc05g015390
